Organism: Rattus norvegicus (translated from human by orthology)

Regulation collected from pathway and interaction resources:
- A0A8I6G5V3 inhibits [this gene product] [HINT, HPRD, IntAct, Lit-BM-17, SIGNOR, SPIKE; PMID 11588219, 17984062, 12488444, 12538596, 21988832, 15878855, 18544533, 21081496, 21389118, 21466165, 26545496]
- Ap2b1 (AP-2 complex subunit beta) activates [this gene product] [ACSN, BioGRID, HINT, Lit-BM-17; PMID 18953287, 19910923, 20947020, 21397842, 10097102, 12070169, 21118812, 17620599]
- Ppp2cb (Serine/threonine-protein phosphatase 2A catalytic subunit beta isoform) acts on [this gene product] [ACSN, SPIKE; PMID 10995457, 16680151, 18039929, 18042541, 18588945, 17620599]
- Ap2m1 (AP-2 complex subunit mu) activates [this gene product] [ACSN, HPRD; PMID 18953287, 19910923, 20947020, 21397842, 17666399]
- Map3k5 acts on [this gene product] [HINT, HPRD, InnateDB, Lit-BM-17, PhosphoPoint, SPIKE; PMID 18408005, 19782076, 11356842, 11090355, 19306926]
- Mapk1 acts on [this gene product] [BioGRID, HINT, HPRD, InnateDB, Lit-BM-17, PhosphoPoint, PhosphoSite, iPTMnet; PMID 15699045, 11226259, 17620599, 25241761, 26324936]
- Ppp2ca (Serine/threonine-protein phosphatase 2A catalytic subunit alpha isoform) inhibits [this gene product] [ACSN, Wang; PMID 10995457, 16680151, 18039929, 18042541, 18588945]
- Ppp2cal1 inhibits [this gene product] [ACSN, Wang; PMID 10995457, 16680151, 18039929, 18042541, 18588945]
- A6JJR8 activates [this gene product] [ACSN, Wang; PMID 11274345, 12738796, 15187187, 18039929]
- Csnk2a1 (Casein kinase II subunit alpha) activates [this gene product] [HINT, HPRD, HPRD-phos, PhosphoNetworks, PhosphoPoint, PhosphoSite, SIGNOR, Wang, iPTMnet, phosphoELM; PMID 11877451, 17620599, 32863206]
- Map2k4 acts on [this gene product] [InnateDB, Lit-BM-17, PhosphoPoint, SPIKE, Wang; PMID 18408005, 11090355, 19782076]
- Smo activates [this gene product] [HINT, NetPath, SIGNOR, SPIKE, Wang; PMID 15618519, 23877428, 23074268]
- Map2k1 activates [this gene product] [InnateDB, SIGNOR, iPTMnet; PMID 11226259, 28169830]
- Mapk3 (Mitogen-activated protein kinase 3) acts on [this gene product] [BioGRID, Lit-BM-17, PhosphoSite, iPTMnet; PMID 12473660, 25241761]
- A0A8I6A7I0 activates [this gene product] [SIGNOR, Wang; PMID 15054093]
- A6HG06 activates [this gene product] [CancerCellMap, Cui2007, HPRD, NetPath, SPIKE, Wang; PMID 12958364]
- Csnk2a2 activates [this gene product] [HPRD, HPRD-phos, PhosphoPoint, PhosphoSite, SIGNOR, Wang, iPTMnet, phosphoELM; PMID 11877451]
- Hipk3 acts on [this gene product] [HPRD, PhosphoPoint, SPIKE; PMID 15231748]
- Raf1 acts on [this gene product] [HPRD, InnateDB, PhosphoPoint; PMID 11226259]
- Tigit activates [this gene product] [InnateDB, SIGNOR; PMID 24817116]
- Signalling regulators without a cited paper, each activates [this gene product]: Csnk2b, Lhcgr [Wang]
- Signalling regulators without a cited paper, each inhibits [this gene product]: Fyn, Ppp2r1a [Wang]
- Foxp3 regulates transcription of [this gene product] [HTRIdb; PMID 20554955]
- Phosphorylation at Ser14 by Mapk3 [PhosphoSite]; Mapk1 [PhosphoSite]
- Phosphorylation at Thr178 by Mapk3 [PhosphoSite]
- Phosphorylation at Thr277 by Mapk3 [PhosphoSite]; Mapk1 [PhosphoSite]
- Phosphorylation at Thr383 by Csnk2a1 [HPRD, KEA, PhosphoNetworks, PhosphoSite, SIGNOR, phosphoELM; PMID 11877451]; Map2k1 [PhosphoSite, SIGNOR; PMID 28169830]; Csnk2a2 [HPRD, KEA, SIGNOR; PMID 11877451]; Map2k1 [SIGNOR; PMID 28169830]
- Binding partners, no direction known: A0A8I6ADL6 [HINT, HPRD, InnateDB; PMID 15125834, 15173580]; A6HJQ8 [HINT, InnateDB; PMID 15173580, 17620599]; Agtr1 [BioGRID, HINT, HPRD, InnateDB; PMID 15611106, 11226259, 28298427, 33339432, 11279203]; Agtr1b [BioGRID, HINT, HPRD, InnateDB; PMID 15611106, 11226259, 28298427, 33339432, 11279203]; Akt1 [HINT, IntAct; PMID 18191226, 19122674, 35512704]; Arf6 [HPRD, SPIKE; PMID 11533043, 11867621, 16189514]; [this gene product] [Lit-BM-17, NetPath; PMID 17620599, 24069330, 12958364]; Cdc42 [SPIKE; PMID 20936779]; Chuk [HINT, InnateDB, Lit-BM-17; PMID 15173580, 17620599, 25241761]; Cxcr4 [HPRD, Wang; PMID 10644702]; Cyth2 [HPRD, SPIKE, Wang; PMID 11533043, 16189514]; D4A5V8 [HuRI, InnateDB, IntAct, SPIKE; PMID 25416956, 19060904, 31515488, 32296183]; Dvl1 [SPIKE; PMID 12958364, 17426148]; Fbl [HINT, SPIKE; PMID 17353931, 17620599, 17145710]; Flna [HPRD, SPIKE; PMID 16611986]; Fzd4 [CancerCellMap, Cui2007, HPRD, NetPath, SPIKE, Wang; PMID 12958364]; Kir3dl1 [HINT, InnateDB; PMID 19828694, 21070852]; Med8 [HPRD, SPIKE; PMID 16169070]; Nolc1 [HINT, IntAct, SPIKE; PMID 17353931, 17620599, 33961781, 17145710]; Pde4d [HINT, Lit-BM-17, SPIKE; PMID 14500724, 17620599, 19955404, 20664520, 16189514]; Ppm1b [IntAct, Lit-BM-17; PMID 17620599, 25241761]; Ralgds [HPRD, Lit-BM-17; PMID 12105416]; Stc2 [HPRD, SPIKE; PMID 16169070]; Tcof1 [HINT, IntAct, SPIKE; PMID 17353931, 17620599]; Tgfbr3 [CancerCellMap, Cui2007, HPRD, NetPath, SPIKE, Wang; PMID 12958365]; Traf6 [HINT, InnateDB; PMID 16378096, 19955404]; Ubc [BioGRID, HINT, Lit-BM-17; PMID 21378163, 15782195, 17620599]; Usp33 [BioGRID, HINT, Lit-BM-17; PMID 19424180, 27835898, 19363159, 24377933]

Target: Arrb2
Identifier: P29067
Protein name: Beta-arrestin-2